Target: Lrrc58
Organism: Rattus norvegicus (translated from human by orthology)
Evidence: text mining, prediction, high-throughput screens or automatic expansion of pathway diagrams; not curated as such by hand
Identifier: D3ZWP8

Text-mined or predicted regulation:
- Transcription factors without a cited paper, each regulates transcription of Lrrc58: A0A8I5ZMQ8, E2f4, Esr1, Ets1, Foxa1, Tfap2c [PAZAR, DoRothEA confidence D]; Maff [ENCODE-proximal]; Mitf [ARACNe-GTEx, PAZAR, DoRothEA confidence D]